Purine salvage in Myroides profundi D25

Genome GCF_000833025.1 (Bacteroidota); 3 of 5 orthologous groups present.

- XapA, Purine nucleoside phosphorylase (COG0005; EC 2.4.2.1): MPR_RS04875 (WP_041889783.1, 270 aa)
  (1) a purine D-ribonucleoside + phosphate = a purine nucleobase + alpha-D-ribose 1-phosphate. (2) a purine 2'-deoxy-D-ribonucleoside + phosphate = a purine nucleobase + 2-deoxy-alpha-D-ribose 1-phosphate
- Apt, Adenine/guanine phosphoribosyltransferases (COG0503; EC 2.4.2.7): MPR_RS15210 (WP_006259458.1, 188 aa), MPR_RS17890 (WP_006257991.1, 170 aa)
  AMP + diphosphate = 5-phospho-alpha-D-ribose 1-diphosphate + adenine
- HptA, Hypoxanthine-guanine phosphoribosyltransferase (COG0634; EC 2.4.2.8): MPR_RS18970 (WP_006259520.1, 177 aa)
  IMP + diphosphate = hypoxanthine + 5-phospho-alpha-D-ribose 1-diphosphate
Not found in this genome: DeoD (COG0813), Hpt1 (COG2236)
